Pathway: Phenylalanine metabolism - Pelagibacterium flavum
KEGG pathway pem00360
Organism: Pelagibacterium flavum (Prokaryotes > Bacteria > Alphaproteobacteria > Pelagibacterium)
The steps and any description are KEGG's general ones. This genome's genes are matched to them by orthology.
Class: Metabolism > Amino acid metabolism

## Reactions
- Phenylpyruvate <=> L-Phenylalanine. L-Phenylalanine + 2-Oxoglutarate <=> Phenylpyruvate + L-Glutamate (R00694, EC 2.6.1.1, 2.6.1.9). Catalysed by aspartate aminotransferase: OF122_06260, OF122_18335; aspartate aminotransferase: OF122_16230; histidinol-phosphate aminotransferase: OF122_02520, hisC (OF122_03085).
